pentose phosphate pathway (non-oxidative branch) in Hapterophycus canaliculatus
Subsystem of phaeogem Hapterophycus canaliculatus MALE, a genome-scale metabolic model of Hapterophycus canaliculatus. It holds 5 reactions and 42 genes.

- D-sedoheptulose 7-phosphate + D-glyceraldehyde 3-phosphate <-> D-ribose 5-phosphate + D-xylulose 5-phosphate in the cytosol. Sedoheptulose-7-phosphate:D-glyceraldehyde-3-phosphate, encoded by (H_canaliculatus_M_contigs5071_1_1) or (H_canaliculatus_M_contigs14461_1_1) or (H_canaliculatus_M_contigs12878_2_1) or (H_canaliculatus_M_contigs50963_1_1) or (H_canaliculatus_M_contigs12878_2_1 and H_canaliculatus_M_contigs28545_1_1) or (H_canaliculatus_M_contigs70999_1_1 and H_canaliculatus_M_contigs11878_2_1) or (H_canaliculatus_M_contigs12878_2_1 and H_canaliculatus_M_contigs20303_1_2 and H_canaliculatus_M_contigs28545_1_1) or (H_canaliculatus_M_contigs44225_1_1 and H_canaliculatus_M_contigs52333_1_1 and H_canaliculatus_M_contigs75121_1_1 and H_canaliculatus_M_contigs55151_1_1 and H_canaliculatus_M_contigs33360_1_1 and H_canaliculatus_M_contigs24809_1_2 and H_canaliculatus_M_contigs52985_1_1 and H_canaliculatus_M_contigs40733_1_1) or (H_canaliculatus_M_contigs44046_2_1 and H_canaliculatus_M_contigs36483_1_1 and H_canaliculatus_M_contigs68181_1_1 and H_canaliculatus_M_contigs6529_1_1 and H_canaliculatus_M_contigs11878_2_1 and H_canaliculatus_M_contigs70999_1_1 and H_canaliculatus_M_contigs50963_1_1) or (H_canaliculatus_M_contigs36483_1_1 and H_canaliculatus_M_contigs68181_1_1 and H_canaliculatus_M_contigs50963_1_1) or (H_canaliculatus_M_contigs20303_1_2) or (H_canaliculatus_M_contigs6529_1_1).
- D-ribose 5-phosphate <-> D-ribulose 5-phosphate in the cytosol. D-Ribose-5-phosphate ketol-isomerase, encoded by (H_canaliculatus_M_contigs37185_1_1) or (H_canaliculatus_M_contigs6623_1_2) or (H_canaliculatus_M_contigs17133_1_1 and H_canaliculatus_M_contigs20217_1_1 and H_canaliculatus_M_contigs16587_1_1) or (H_canaliculatus_M_contigs33654_1_1).
- D-ribulose 5-phosphate <-> D-xylulose 5-phosphate in the cytosol. D-Ribulose-5-phosphate 3-epimerase, encoded by (H_canaliculatus_M_contigs5745_1_1) or (H_canaliculatus_M_contigs27226_1_1) or (H_canaliculatus_M_contigs21700_1_1) or (H_canaliculatus_M_contigs57393_1_1) or (H_canaliculatus_M_contigs57393_1_1 and H_canaliculatus_M_contigs5745_1_1) or (H_canaliculatus_M_contigs27226_1_1 and H_canaliculatus_M_contigs21215_1_1) or (H_canaliculatus_M_contigs27143_1_1 and H_canaliculatus_M_contigs26825_1_1) or (H_canaliculatus_M_contigs61046_1_1 and H_canaliculatus_M_contigs56584_1_1 and H_canaliculatus_M_contigs36562_1_1 and H_canaliculatus_M_contigs61793_1_1) or (H_canaliculatus_M_contigs36562_1_1 and H_canaliculatus_M_contigs61793_1_1 and H_canaliculatus_M_contigs61046_1_1 and H_canaliculatus_M_contigs56584_1_1 and H_canaliculatus_M_contigs36562_4_1 and H_canaliculatus_M_contigs21700_1_1).
- D-erythrose 4-phosphate + D-xylulose 5-phosphate <-> β-D-fructofuranose 6-phosphate + D-glyceraldehyde 3-phosphate in the cytosol. D-Fructose 6-phosphate:D-glyceraldehyde-3-phosphate glycolaldehyde transferase, encoded by (H_canaliculatus_M_contigs12878_2_1 and H_canaliculatus_M_contigs20303_1_2 and H_canaliculatus_M_contigs28545_1_1) or (H_canaliculatus_M_contigs36483_1_1 and H_canaliculatus_M_contigs68181_1_1 and H_canaliculatus_M_contigs50963_1_1) or (H_canaliculatus_M_contigs6529_1_1) or (H_canaliculatus_M_contigs12878_2_1 and H_canaliculatus_M_contigs28545_1_1) or (H_canaliculatus_M_contigs14461_1_1) or (H_canaliculatus_M_contigs50963_1_1) or (H_canaliculatus_M_contigs20303_1_2) or (H_canaliculatus_M_contigs12878_2_1) or (H_canaliculatus_M_contigs5071_1_1) or (H_canaliculatus_M_contigs44225_1_1 and H_canaliculatus_M_contigs52333_1_1 and H_canaliculatus_M_contigs75121_1_1 and H_canaliculatus_M_contigs55151_1_1 and H_canaliculatus_M_contigs33360_1_1 and H_canaliculatus_M_contigs24809_1_2 and H_canaliculatus_M_contigs52985_1_1 and H_canaliculatus_M_contigs40733_1_1) or (H_canaliculatus_M_contigs70999_1_1 and H_canaliculatus_M_contigs11878_2_1) or (H_canaliculatus_M_contigs44046_2_1 and H_canaliculatus_M_contigs36483_1_1 and H_canaliculatus_M_contigs68181_1_1 and H_canaliculatus_M_contigs6529_1_1 and H_canaliculatus_M_contigs11878_2_1 and H_canaliculatus_M_contigs70999_1_1 and H_canaliculatus_M_contigs50963_1_1).
- D-sedoheptulose 7-phosphate + D-glyceraldehyde 3-phosphate <-> β-D-fructofuranose 6-phosphate + D-erythrose 4-phosphate in the cytosol. Sedoheptulose-7-phosphate:D-glyceraldehyde-3-phosphate, encoded by (H_canaliculatus_M_contigs4694_1_2) or (H_canaliculatus_M_contigs13517_1_1) or (H_canaliculatus_M_contigs11409_1_1) or (H_canaliculatus_M_contigs13517_1_1 and H_canaliculatus_M_contigs19838_1_1) or (H_canaliculatus_M_contigs19838_1_1).

Genes: H_canaliculatus_M_contigs5071_1_1, H_canaliculatus_M_contigs14461_1_1, H_canaliculatus_M_contigs12878_2_1, H_canaliculatus_M_contigs50963_1_1, H_canaliculatus_M_contigs28545_1_1, H_canaliculatus_M_contigs70999_1_1, H_canaliculatus_M_contigs11878_2_1, H_canaliculatus_M_contigs20303_1_2, H_canaliculatus_M_contigs44225_1_1, H_canaliculatus_M_contigs52333_1_1, H_canaliculatus_M_contigs75121_1_1, H_canaliculatus_M_contigs55151_1_1, H_canaliculatus_M_contigs33360_1_1, H_canaliculatus_M_contigs24809_1_2, H_canaliculatus_M_contigs52985_1_1, H_canaliculatus_M_contigs40733_1_1, H_canaliculatus_M_contigs44046_2_1, H_canaliculatus_M_contigs36483_1_1, H_canaliculatus_M_contigs68181_1_1, H_canaliculatus_M_contigs6529_1_1, H_canaliculatus_M_contigs37185_1_1, H_canaliculatus_M_contigs6623_1_2, H_canaliculatus_M_contigs17133_1_1, H_canaliculatus_M_contigs20217_1_1, H_canaliculatus_M_contigs16587_1_1, H_canaliculatus_M_contigs33654_1_1, H_canaliculatus_M_contigs5745_1_1, H_canaliculatus_M_contigs27226_1_1, H_canaliculatus_M_contigs21700_1_1, H_canaliculatus_M_contigs57393_1_1, H_canaliculatus_M_contigs21215_1_1, H_canaliculatus_M_contigs27143_1_1, H_canaliculatus_M_contigs26825_1_1, H_canaliculatus_M_contigs61046_1_1, H_canaliculatus_M_contigs56584_1_1, H_canaliculatus_M_contigs36562_1_1, H_canaliculatus_M_contigs61793_1_1, H_canaliculatus_M_contigs36562_4_1, H_canaliculatus_M_contigs4694_1_2, H_canaliculatus_M_contigs13517_1_1, H_canaliculatus_M_contigs11409_1_1, H_canaliculatus_M_contigs19838_1_1